Nicotinate and nicotinamide metabolism - Verrucomicrobia bacterium S94
KEGG pathway vbs00760
Organism: Verrucomicrobia bacterium S94 (Prokaryotes > Bacteria > Verrucomicrobiota > unclassified Verrucomicrobia)
Genes are placed on KEGG's reference pathway by orthology. The organism may not use every step.
Class: Metabolism > Metabolism of cofactors and vitamins

NAD biosynthesis, aspartate => quinolinate => NAD (module M00115, complete in this genome)
1. L-Aspartate => Iminoaspartate. L-Aspartate + Oxygen <=> Iminoaspartate + Hydrogen peroxide (R00481, EC 1.4.3.16). Catalysed by L-aspartate oxidase: EGM51_09225.
2. Iminoaspartate => Quinolinate. Quinolinate + 2 H2O + Orthophosphate <=> Iminoaspartate + Glycerone phosphate (R04292, EC 2.5.1.72). Catalysed by quinolinate synthase: nadA (EGM51_06520).
3. Quinolinate => Nicotinate D-ribonucleotide. Nicotinate D-ribonucleotide + Diphosphate + CO2 <=> Quinolinate + 5-Phospho-alpha-D-ribose 1-diphosphate (R03348, EC 2.4.2.19). Catalysed by nicotinate-nucleotide pyrophosphorylase (carboxylating): nadC (EGM51_08555).
4. Nicotinate D-ribonucleotide <=> Deamino-NAD+. ATP + Nicotinate D-ribonucleotide <=> Diphosphate + Deamino-NAD+ (R03005, EC 2.7.7.18). Catalysed by nicotinate-nucleotide adenylyltransferase: EGM51_09130.
5. Deamino-NAD+ => NAD+. ATP + Deamino-NAD+ + L-Glutamine + H2O <=> AMP + Diphosphate + NAD+ + L-Glutamate (R00257, EC 6.3.5.1). Catalysed by NAD+ synthase (glutamine-hydrolysing): EGM51_06965.

Further reactions
* Succinate semialdehyde => Succinate. Succinate semialdehyde + NAD+ + H2O <=> Succinate + NADH + H+ (R00713, EC 1.2.1.16). Catalysed by succinate-semialdehyde dehydrogenase / glutarate-semialdehyde dehydrogenase: EGM51_06120.
* Succinate semialdehyde => Succinate. Succinate semialdehyde + NADP+ + H2O <=> Succinate + NADPH + H+ (R00714, EC 1.2.1.16, 1.2.1.79). Catalysed by succinate-semialdehyde dehydrogenase / glutarate-semialdehyde dehydrogenase: EGM51_06120.
* Nicotinate D-ribonucleotide => Nicotinate D-ribonucleoside. Nicotinate D-ribonucleotide + H2O <=> Nicotinate D-ribonucleoside + Orthophosphate (R03346, EC 3.1.3.5). Catalysed by 5'-nucleotidase: EGM51_17860; 5'/3'-nucleotidase: surE (EGM51_02400).
* Nicotinate D-ribonucleoside <=> Nicotinate. Nicotinate D-ribonucleoside + Orthophosphate <=> Nicotinate + alpha-D-Ribose 1-phosphate + H+ (R02295, EC 2.4.2.1). Catalysed by purine-nucleoside phosphorylase: EGM51_08655.
* Deamino-NAD+ => Nicotinate D-ribonucleotide. Deamino-NAD+ + H2O <=> AMP + Nicotinate D-ribonucleotide (R03004, EC 3.6.1.22, 3.6.1.9). Catalysed by NAD+ diphosphatase: EGM51_02780; nucleoside triphosphate diphosphatase: EGM51_06015.
* NAD+ => Nicotinamide D-ribonucleotide. NAD+ + H2O <=> AMP + Nicotinamide D-ribonucleotide (R00103, EC 3.6.1.22, 3.6.1.9). Catalysed by NAD+ diphosphatase: EGM51_02780; nucleoside triphosphate diphosphatase: EGM51_06015.
* Nicotinamide D-ribonucleotide <=> NAD+. ATP + Nicotinamide D-ribonucleotide <=> Diphosphate + NAD+ (R00137, EC 2.7.7.18). Catalysed by nicotinate-nucleotide adenylyltransferase: EGM51_09130.
* NAD+ => NADP+. ATP + NAD+ <=> ADP + NADP+ (R00104, EC 2.7.1.23). Catalysed by NAD+ kinase: EGM51_11175.
* NAD+ => Nicotinamide. NAD+ + Histone N6-acetyl-L-lysine + H2O <=> Nicotinamide + Histone-L-lysine + O-Acetyl-ADP-ribose + H+ (R10633, EC 2.3.1.286). Catalysed by NAD-dependent protein deacetylase/lipoamidase: EGM51_11920.
* NAD+ => Nicotinamide. NAD+ + Protein N6-acetyl-L-lysine + H2O <=> Nicotinamide + Protein lysine + O-Acetyl-ADP-ribose + H+ (R10634, EC 2.3.1.286). Catalysed by NAD-dependent protein deacetylase/lipoamidase: EGM51_11920.
* Nicotinamide D-ribonucleotide => Nicotinamide-beta-riboside. Nicotinamide D-ribonucleotide + H2O <=> Nicotinamide-beta-riboside + Orthophosphate (R02323, EC 3.1.3.5). Catalysed by 5'-nucleotidase: EGM51_17860; 5'/3'-nucleotidase: surE.
* Nicotinamide-beta-riboside <=> Nicotinamide. Nicotinamide-beta-riboside + Orthophosphate <=> Nicotinamide + alpha-D-Ribose 1-phosphate (R02294, EC 2.4.2.1). Catalysed by purine-nucleoside phosphorylase: EGM51_08655.

Modules complete in this genome
* NAD biosynthesis, aspartate => quinolinate => NAD (M00115)
